10090 (GEMsforTrophicLevels): Oxidative phosphorylation
Organism: Mus musculus
10 reactions and 102 genes.

1. HMR_3975, EC 3.6.1.1
   H2O + PPi => H+ + 2 Pi  (endoplasmic reticulum)
   Genes: Prune1 or Ppa1 or Ppa2 or Lhpp
   Evidence: PMID 10542310, 16300924

2. HMR_3977, EC 3.6.1.1
   H2O + PPi => H+ + 2 Pi  (cytosol)
   Genes: Prune1 or Ppa1 or Ppa2 or Lhpp
   Evidence: PMID 10542310, 16300924

3. HMR_3979, EC 3.6.1.1
   H2O + PPi => H+ + 2 Pi  (peroxisome)
   Genes: Prune1 or Ppa1 or Ppa2 or Lhpp
   Evidence: PMID 10542310, 16300924

4. HMR_6911, EC 1.5.5.1
   FADH2 + ubiquinone <=> FAD + ubiquinol  (mitochondria)
   Genes: Etfb or Etfdh or Etfa or Sdhc or ENSMUSG00000107482

5. HMR_6912, EC 3.6.1.1
   H2O + PPi => H+ + 2 Pi  (mitochondria)
   Genes: Prune1 or Ppa1 or Ppa2 or Lhpp
   Evidence: PMID 10542310, 16300924

6. HMR_6916, EC 3.6.1.3, 3.6.1.5, 3.6.3.1, 3.6.3.10, 3.6.3.14, 3.6.3.8, 3.6.3.9, 3.6.4.3, 3.6.4.4, 3.6.4.6, 3.6.4.12, 3.6.4.13
   ADP [mitochondria] + Pi [mitochondria] + 3 H+ [inner mitochondria] => ATP [mitochondria] + 2 H+ [mitochondria] + H2O [mitochondria]
   Genes: (Atp5mg or ENSMUSG00000096486) and Atp5pb and Atp5f1d and Atp5f1e and Atp5mc3 and Atp5mj and Atp5pf and Atp5po and Atp5f1b and Atp5f1a and Atp5f1c and Atp5pd and Atp5mf and Atp5me and mt-Atp8 and mt-Atp6 and Atp5mk
   Evidence: PMID 2687158

7. HMR_6921, EC 1.6.5.3
   5 H+ [mitochondria] + NADH [mitochondria] + ubiquinone [mitochondria] => NAD+ [mitochondria] + ubiquinol [mitochondria] + 4 H+ [inner mitochondria]
   Genes: (Ndufb11 or Ndufb11b) and Ndufa9 and Ndufa11 and Ndufb2 and Ndufs3 and Ndufs2 and Ndufa2 and Ndufa1 and Ndufa12 and Ndufs7 and Ndufs6 and Ndufs4 and Ndufb9 and Ndufa6 and Ndufb4 and Ndufa5 and Ndufv3 and Ndufv2 and Ndufb8 and Ndufs1 and Ndufb3 and Ndufa10 and Ndufa8 and Ndufb5 and Ndufs5 and Coxfa4 and Ndufc2 and Ndufab1 and Ndufb7 and Ndufa3 and Ndufa13 and Ndufc1 and Ndufv1 and Ndufb10 and Ndufs8 and mt-Nd1 and mt-Nd2 and mt-Nd3 and mt-Nd4 and mt-Nd5 and mt-Nd6 and mt-Nd4l and Ndufb6 and Ndufb1
   Evidence: PMID 8443209

8. HMR_6914, EC 1.9.3.1
   4 ferrocytochrome C [mitochondria] + 8 H+ [mitochondria] + O2 [mitochondria] => 4 ferricytochrome C [mitochondria] + 2 H2O [mitochondria] + 4 H+ [inner mitochondria]
   Genes: (Cox5b or Cox5b-ps) and Cox5a and Cox4i2 and Cox6c and Cox7c and Cox8b and Cox6a2 and Cox7b and Cox4i1 and Cox7a2 and Cox8a and Cox6b1 and Cox6a1 and Cox7b2 and Cox6b2 and mt-Co1 and mt-Co2 and mt-Co3 and Cox7a1
   Evidence: PMID 3030416

9. HMR_6918, EC 1.10.2.2
   2 ferricytochrome C [mitochondria] + 2 H+ [mitochondria] + ubiquinol [mitochondria] => 2 ferrocytochrome C [mitochondria] + ubiquinone [mitochondria] + 4 H+ [inner mitochondria]
   Genes: Uqcr11 and Uqcrb and Cyc1 and Uqcrc1 and Uqcrc2 and Uqcrfs1 and Uqcrq and Uqcr10 and Uqcrh and mt-Cytb
   Evidence: PMID 459885

10. CYOOm3i
   4 ferrocytochrome C [mitochondria] + 7.92 H+ [mitochondria] + O2 [mitochondria] => 4 ferricytochrome C [mitochondria] + 1.96 H2O [mitochondria] + 0.02 O2- [mitochondria] + 4 H+ [inner mitochondria]
   Genes: (Cox5b or Cox5b-ps) and Cox5a and Cox4i2 and Cox6c and Cox7c and Cox8b and Cox6a2 and Cox7b and Cox4i1 and Cox7a2 and Cox8a and Cox6b1 and Cox6a1 and Cox7b2 and Cox6b2 and mt-Co1 and mt-Co2 and mt-Co3 and Cox7a1

Genes: Prune1, Ppa1, Ppa2, Lhpp, Etfb, Etfdh, Etfa, Sdhc, ENSMUSG00000107482, Cox5b, Cox5b-ps, Cox5a, Cox4i2, Cox6c, Cox7c, Cox8b, Cox6a2, Cox7b, Cox4i1, Cox7a2, Cox8a, Cox6b1, Cox6a1, Cox7b2, Cox6b2, mt-Co1, mt-Co2, mt-Co3, Cox7a1, Atp5mg, ENSMUSG00000096486, Atp5pb, Atp5f1d, Atp5f1e, Atp5mc3, Atp5mj, Atp5pf, Atp5po, Atp5f1b, Atp5f1a, Atp5f1c, Atp5pd, Atp5mf, Atp5me, mt-Atp8, mt-Atp6, Atp5mk, Uqcr11, Uqcrb, Cyc1, Uqcrc1, Uqcrc2, Uqcrfs1, Uqcrq, Uqcr10, Uqcrh, mt-Cytb, Ndufb11, Ndufb11b, Ndufa9, Ndufa11, Ndufb2, Ndufs3, Ndufs2, Ndufa2, Ndufa1, Ndufa12, Ndufs7, Ndufs6, Ndufs4, Ndufb9, Ndufa6, Ndufb4, Ndufa5, Ndufv3, Ndufv2, Ndufb8, Ndufs1, Ndufb3, Ndufa10, Ndufa8, Ndufb5, Ndufs5, Coxfa4, Ndufc2, Ndufab1, Ndufb7, Ndufa3, Ndufa13, Ndufc1, Ndufv1, Ndufb10, Ndufs8, mt-Nd1, mt-Nd2, mt-Nd3, mt-Nd4, mt-Nd5, mt-Nd6, mt-Nd4l, Ndufb6, Ndufb1